ursolate biosynthesis

Organism: Arabidopsis lyrata
Source: AlyrataCyc enzyme list, placed on PMN pathways by enzyme name (computationally predicted pathway/genome database)

Identifier: PWY-7068
Pathway class: Triterpenoid Biosynthesis
Linked pathways: α-amyrin -> α-amyrin biosynthesis
Evidence in the reference record: computational

Summary (from the reference record of this pathway):
Ursolate is a pentacyclic triterpenoic acid that occurs naturally in many plants. As many other triterpenoids ursolate (ursolic acid) has been reported to exhibit a variety of pharmacological effects such as antibacterial and cytotoxic activity [PMID 18835348], preventing and treatment of various cancers [PMID 22427843] [PMID 22549898], anti-human immunodeficiency virus (HIV) activities [PMID 19520182] and is considered as potential anti-Alzheimer's disease therapeutic [PMID 22430119]. The cyclization of 2,3-oxidosqualene to form α-amyrin in this pathway is catalyzed by a oxidosqualene cyclase (α-amyrin synthase) (see epoxysqualene biosynthesis). A microsomal cytochrome P450-dependent oxidase (CYP716A12) catalyzes a series of oxidation reactions at C-28 of the α-amyrin backbone which results in the formation of ursolate through the intermediates uvaol and probably ursolic aldehyde. The multifunctional α-amyrin 28-oxidase (CYP716A12) was not only able to carry out the three sequential oxidation steps from α-amyrin towards ursolate but was also found to catalyze the three-step-oxidation of both lupeol to form betulinate (acting as lupeol 28-oxidase, see betulinate biosynthesis) and β-amyrin to biosynthesize oleanolate (acting as β-amyrin 28-oxidase, see oleanolate biosynthesis) [PMID 22039103]. Besides the multifunctional Medicago lupeol 28-oxidase another cytochrome P450-dependent oxidase (CYP716A15) has been identified in Vitis vinifera through coexpression analysis and shown to catalyze the same series of oxidations on C-28 of the α-amyrin core structure to form ursolate [PMID 22039103]. Such multifunctional cytochrome P450's functionalizing substrate backbones with a series of oxidative steps have also been reported in the formation of another triterpenoid, i.e. glycyrrhetinate (see glycyrrhetinate biosynthesis) where β-amyrin 11-oxidase (CYP88D6) and 11-oxo-β-amyrin 30-oxidase (CYP72A154) have been shown to carry out a sequential two (on C-11) and three-step substrate oxidation (on C-30), respectively [PMID 18779566] [PMID 22128119].

Steps:
1. α-amyrin + NADPH + dioxygen + H+ => uvaol + NADP+ + H2O (EC 1.14.13; RXN-13500)
   enzyme: beta-amyrin 28-monooxygenase, encoded by AL7G45090
2. uvaol + NADPH + dioxygen + H+ => ursolic aldehyde + NADP+ + 2 H2O (EC 1.14.19; RXN-13501)
   enzyme: beta-amyrin 28-monooxygenase, encoded by AL7G45090
3. ursolic aldehyde + NADPH + dioxygen + H+ => ursolate + NADP+ + H2O (EC 1.14.13; RXN-13502)
   enzyme: beta-amyrin 28-monooxygenase, encoded by AL7G45090

Genes (1): AL7G45090
